A KEGG organism pathway
Organism: Sulfurospirillum barnesii (Prokaryotes > Bacteria > Campylobacterota > Sulfurospirillum)
Derived from the reference map by orthology, which does not show that the pathway is active here.

Interactions and regulation (reference wiring, genes placed by orthology):
Sulba_1100 [acrA] group (Sulba_1100 [acrA], Sulba_1358 [acrA], Sulba_1990 [acrA], Sulba_2401 [acrA]) binds Sulba_1101 [acrB] group (Sulba_1101 [acrB], Sulba_1359 [acrB], Sulba_1989 [acrB], Sulba_2402 [acrB]).
The complex of Sulba_1100 [acrA] group + Sulba_1101 [acrB] group binds Sulba_0672 [tolC].
Sulba_0202 [lpxA] activates KDO2-lipid A.

Genes:
Sulba_2157: putative membrane-associated, metal-dependent hydrolase [K03760; EC 2.7.8.43]
Sulba_0705: N-acetylmuramoyl-L-alanine amidase [K01448; EC 3.5.1.28]
Sulba_1445: periplasmic serine protease, Do/DeqQ family [K04771; EC 3.4.21.107]
Sulba_1100: RND family efflux transporter, MFP subunit [K03585]
Sulba_1358: hypothetical protein [K03585]
Sulba_1990: RND family efflux transporter, MFP subunit [K03585]
Sulba_2401: RND family efflux transporter, MFP subunit [K03585]
Sulba_1101: hydrophobe/amphiphile efflux-1 (HAE1) family transporter [K18138]
Sulba_1359: cation/multidrug efflux pump [K18138]
Sulba_1989: hydrophobe/amphiphile efflux-1 (HAE1) family transporter [K18138]
Sulba_2402: hydrophobe/amphiphile efflux-1 (HAE1) family transporter [K18138]
Sulba_0672: outer membrane protein [K12340]
Sulba_0202: acyl-(acyl-carrier-protein)--UDP-N-acetylglucosamine O-acyltransferase [K00677; EC 2.3.1.129]

This pathway is Cationic antimicrobial peptide (CAMP) resistance - Sulfurospirillum barnesii.
KEGG pathway sba01503
Class: Human Diseases > Drug resistance: antimicrobial
